Organism: Boechera stricta
Source: PlantRegMap
Method: promoter motif matches that lie in conserved elements or pass the FunTFBS conservation filter

Targets with a functional binding site (FunTFBS) (483):
Bostr.26833s0650, Bostr.22252s0321, Bostr.24513s0132, Bostr.26833s0427, Bostr.3148s0011, Bostr.20129s0266, Bostr.19424s0186, Bostr.18351s0331, Bostr.25219s0479, Bostr.7903s0026, Bostr.25463s0156, Bostr.7128s0193, Bostr.30275s0214, Bostr.26833s0553, Bostr.30275s0290, Bostr.2570s0268, Bostr.12722s0036, Bostr.10273s0216, Bostr.26527s0045, Bostr.26689s0001, Bostr.17584s0010, Bostr.26833s0697, Bostr.0697s0069, Bostr.24399s0014, Bostr.24513s0224,
Bostr.12659s0274, Bostr.7128s0015, Bostr.30275s0215, Bostr.6758s0024, Bostr.18351s0253, Bostr.25219s0510, Bostr.3359s0020, Bostr.4824s0045, Bostr.1460s0029, Bostr.2618s0041, Bostr.7867s1597, Bostr.13175s0031, Bostr.26675s0415, Bostr.15774s0245, Bostr.22157s0009, Bostr.0556s0169, Bostr.23997s0022, Bostr.0697s0059, Bostr.25993s0174, Bostr.22252s0198, Bostr.19424s0139, Bostr.0556s0118, Bostr.22252s0348, Bostr.26833s0891, Bostr.13671s0457,
Bostr.30275s0007, Bostr.15774s0039, Bostr.26527s0391, Bostr.7128s0606, Bostr.25542s0113, Bostr.7867s0956, Bostr.29344s0006, Bostr.26527s0060, Bostr.10273s0109, Bostr.0697s0010, Bostr.3640s0093, Bostr.7305s0021, Bostr.0568s0265, Bostr.0597s0176, Bostr.25219s0071, Bostr.22252s0329, Bostr.2570s0231, Bostr.0568s0239, Bostr.7867s0891, Bostr.23997s0023, Bostr.7200s0046, Bostr.26833s0285, Bostr.0568s0179, Bostr.25993s0367, Bostr.13175s0014,
Bostr.0556s0585, Bostr.7128s0016, Bostr.7903s0044, Bostr.7365s0031, Bostr.28243s0005, Bostr.20505s0080, Bostr.23794s0557, Bostr.7200s0045, Bostr.2902s0062, Bostr.30275s0185, Bostr.29827s0051, Bostr.25219s0061, Bostr.26959s0011, Bostr.19046s0013, Bostr.13175s0015, Bostr.26833s0690, Bostr.13129s0042, Bostr.13129s0215, Bostr.3640s0055, Bostr.6864s0293, Bostr.13129s0400, Bostr.10273s0459, Bostr.25219s0515, Bostr.25993s0006, Bostr.18351s0034,
Bostr.5022s0058, Bostr.15697s0028, Bostr.22495s0006, Bostr.26833s0720, Bostr.0568s0297, Bostr.0568s0182, Bostr.0124s0172, Bostr.7128s0130, Bostr.26675s0277, Bostr.26833s0284, Bostr.3640s0016, Bostr.13158s0224, Bostr.7867s0941, Bostr.7867s0418, Bostr.8819s0001, Bostr.23794s0649, Bostr.5325s0095, Bostr.3359s0184, Bostr.13129s0425, Bostr.24561s0001, Bostr.7867s1202, Bostr.25993s0444, Bostr.9345s0019, Bostr.18473s0090, Bostr.6864s0031,
Bostr.6251s0045, Bostr.25219s0336, Bostr.29827s0082, Bostr.26833s0509, Bostr.7867s1330, Bostr.26833s0153, Bostr.25542s0007, Bostr.23794s0487, Bostr.15654s0065, Bostr.19424s0677, Bostr.13671s0052, Bostr.25219s0514, Bostr.25993s0030, Bostr.20129s0535, Bostr.25542s0036, Bostr.6864s0128, Bostr.23794s0476, Bostr.13129s0410, Bostr.13404s0004, Bostr.7867s0927, Bostr.3148s0084, Bostr.30275s0023, Bostr.0556s0422, Bostr.28243s0068, Bostr.10040s0299,
Bostr.3288s0082, Bostr.25993s0077, Bostr.18473s0008, Bostr.29223s0123, Bostr.30275s0196, Bostr.19427s0008, Bostr.2983s0088, Bostr.12659s0385, Bostr.20505s0099, Bostr.20903s0009, Bostr.18351s0073, Bostr.7128s0218, Bostr.26675s0187, Bostr.10040s0028, Bostr.20129s0001, Bostr.26959s0186, Bostr.0568s0333, Bostr.25993s0145, Bostr.19424s0905, Bostr.3359s0163, Bostr.7128s0552, Bostr.3359s0096, Bostr.6864s0229, Bostr.10040s0205, Bostr.2983s0170,
Bostr.29044s0055, Bostr.19424s0629, Bostr.25542s0035, Bostr.23794s0531, Bostr.19424s0990, Bostr.6864s0006, Bostr.19424s1010, Bostr.25993s0461, Bostr.0568s0036, Bostr.19424s0954, Bostr.25993s0366, Bostr.13158s0241, Bostr.26833s0399, Bostr.23794s0422, Bostr.13175s0055, Bostr.12659s0010, Bostr.21942s0016, Bostr.6192s0013, Bostr.20129s0454, Bostr.26675s0154, Bostr.7867s0608, Bostr.13175s0101, Bostr.19424s1124, Bostr.2618s0027, Bostr.3640s0040,
Bostr.19424s0969, Bostr.12645s0039, Bostr.7128s0277, Bostr.24513s0180, Bostr.12659s0014, Bostr.0124s0048, Bostr.13671s0387, Bostr.26326s0175, Bostr.6251s0103, Bostr.26675s0217, Bostr.30275s0291, Bostr.2902s0120, Bostr.7867s0787, Bostr.1460s0188, Bostr.7200s0143, Bostr.0597s0049, Bostr.7867s0053, Bostr.1460s0056, Bostr.13158s0282, Bostr.20129s0296, Bostr.1460s0189, Bostr.15697s0211, Bostr.25993s0443, Bostr.30057s0082, Bostr.26675s0233,
Bostr.20055s0096, Bostr.19424s0043, Bostr.7867s1259, Bostr.0899s0003, Bostr.7128s0219, Bostr.23794s0206, Bostr.26833s0353, Bostr.0597s0111, Bostr.25219s0245, Bostr.2128s0123, Bostr.9081s0005, Bostr.15774s0167, Bostr.13129s0021, Bostr.25542s0076, Bostr.19424s1011, Bostr.29223s0175, Bostr.3148s0043, Bostr.13129s0353, Bostr.2570s0258, Bostr.19427s0015, Bostr.3359s0030, Bostr.3359s0106, Bostr.22252s0328, Bostr.13129s0414, Bostr.20129s0446,
Bostr.22252s0109, Bostr.22252s0189, Bostr.12659s0373, Bostr.19424s0991, Bostr.3359s0095, Bostr.3288s0039, Bostr.0568s0045, Bostr.2021s0020, Bostr.18473s0075, Bostr.26833s0015, Bostr.5763s0031, Bostr.6864s0228, Bostr.3148s0124, Bostr.7867s1406, Bostr.0568s0144, Bostr.7867s0799, Bostr.7867s0517, Bostr.20129s0536, Bostr.3359s0180, Bostr.15774s0239, Bostr.3751s0020, Bostr.12659s0219, Bostr.26833s0005, Bostr.7867s0634, Bostr.26833s0260,
Bostr.0597s0103, Bostr.26833s0428, Bostr.30057s0045, Bostr.3288s0138, Bostr.1460s0021, Bostr.17775s0029, Bostr.19424s0537, Bostr.18351s0333, Bostr.15774s0069, Bostr.13129s0148, Bostr.20055s0103, Bostr.0556s0328, Bostr.25993s0144, Bostr.27895s0151, Bostr.7867s1299, Bostr.19424s0856, Bostr.29827s0058, Bostr.2128s0166, Bostr.19424s0788, Bostr.19424s1116, Bostr.0568s0139, Bostr.28625s0320, Bostr.13208s0047, Bostr.19424s0567, Bostr.0568s0238,
Bostr.19424s0200, Bostr.0556s0314, Bostr.12659s0284, Bostr.26833s0254, Bostr.22252s0302, Bostr.25219s0337, Bostr.23794s0064, Bostr.26833s0406, Bostr.19046s0035, Bostr.15654s0012, Bostr.10689s0037, Bostr.24513s0031, Bostr.20129s0390, Bostr.3640s0015, Bostr.6251s0161, Bostr.2392s0060, Bostr.13671s0208, Bostr.2983s0048, Bostr.7128s0025, Bostr.29827s0274, Bostr.10199s0128, Bostr.19424s1077, Bostr.27991s0076, Bostr.25219s0276, Bostr.15654s0011,
Bostr.7867s1423, Bostr.23794s0054, Bostr.20129s0120, Bostr.25219s0062, Bostr.26675s0191, Bostr.0697s0054, Bostr.15774s0051, Bostr.8819s0069, Bostr.25463s0062, Bostr.7867s0516, Bostr.7365s0062, Bostr.7867s0470, Bostr.7128s0278, Bostr.15774s0223, Bostr.4825s0017, Bostr.29827s0264, Bostr.0697s0120, Bostr.27991s0196, Bostr.2570s0095, Bostr.29514s0002, Bostr.19424s0789, Bostr.0568s0576, Bostr.25219s0117, Bostr.23794s0018, Bostr.0568s0541,
Bostr.18473s0007, Bostr.19424s0848, Bostr.20129s0541, Bostr.2902s0118, Bostr.25993s0154, Bostr.20129s0152, Bostr.22252s0095, Bostr.29223s0110, Bostr.14419s0078, Bostr.26833s0713, Bostr.26527s0345, Bostr.7867s1399, Bostr.13158s0272, Bostr.13129s0154, Bostr.7128s0607, Bostr.28625s0075, Bostr.29827s0268, Bostr.0568s0146, Bostr.25219s0487, Bostr.1040s0058, Bostr.29505s0024, Bostr.7867s1251, Bostr.26527s0302, Bostr.1460s0031, Bostr.19424s1076,
Bostr.6864s0018, Bostr.29223s0041, Bostr.20055s0101, Bostr.10273s0093, Bostr.2128s0084, Bostr.11793s0103, Bostr.0556s0235, Bostr.2902s0119, Bostr.15697s0218, Bostr.7867s0366, Bostr.2902s0336, Bostr.18473s0046, Bostr.15774s0166, Bostr.6251s0051, Bostr.22252s0096, Bostr.10273s0424, Bostr.23794s0218, Bostr.0697s0071, Bostr.26959s0232, Bostr.25219s0509, Bostr.26675s0122, Bostr.0556s0091, Bostr.20129s0538, Bostr.13671s0043, Bostr.7867s0973,
Bostr.27895s0035, Bostr.25993s0003, Bostr.18351s0437, Bostr.7867s0232, Bostr.26675s0042, Bostr.2392s0019, Bostr.20903s0101, Bostr.22157s0027, Bostr.0597s0041, Bostr.18351s0269, Bostr.20903s0063, Bostr.25219s0344, Bostr.7128s0376, Bostr.25542s0200, Bostr.5022s0057, Bostr.28243s0032, Bostr.10273s0431, Bostr.2570s0147, Bostr.20903s0010, Bostr.26527s0277, Bostr.11568s0048, Bostr.26675s0124, Bostr.2128s0132, Bostr.20129s0495, Bostr.25542s0210,
Bostr.2647s0002, Bostr.3877s0058, Bostr.13175s0035, Bostr.19424s0424, Bostr.26833s0964, Bostr.19424s0957, Bostr.7867s0449, Bostr.23794s0319, Bostr.7867s0800, Bostr.19424s0255, Bostr.0556s0119, Bostr.26675s0352, Bostr.26675s0276, Bostr.19424s0973, Bostr.7867s1261, Bostr.3288s0184, Bostr.0597s0114, Bostr.29044s0019, Bostr.29827s0075, Bostr.7867s0653, Bostr.10273s0462, Bostr.19424s0725, Bostr.0556s0313, Bostr.13129s0343, Bostr.29827s0198,
Bostr.30275s0162, Bostr.23794s0239, Bostr.12659s0069, Bostr.13671s0368, Bostr.19424s0688, Bostr.10689s0064, Bostr.18351s0276, Bostr.12659s0374, Bostr.0556s0524, Bostr.25993s0234, Bostr.29223s0112, Bostr.25993s0506, Bostr.9345s0001, Bostr.18351s0391, Bostr.12659s0295, Bostr.25219s0511, Bostr.13671s0456, Bostr.26833s0141, Bostr.13671s0071, Bostr.20129s0191, Bostr.20903s0106, Bostr.20903s0166, Bostr.7903s0049, Bostr.1774s0016, Bostr.7867s1260,
Bostr.3640s0166, Bostr.7128s0024, Bostr.2902s0257, Bostr.29827s0295, Bostr.18473s0260, Bostr.13083s0066, Bostr.25463s0354, Bostr.6864s0169

Targets with a motif in a conserved element (1047):
Bostr.0124s0013, Bostr.0124s0014, Bostr.0124s0038, Bostr.0124s0066, Bostr.0124s0138, Bostr.0124s0173, Bostr.0124s0174, Bostr.0124s0179, Bostr.0124s0181, Bostr.0556s0003, Bostr.0556s0008, Bostr.0556s0066, Bostr.0556s0067, Bostr.0556s0094, Bostr.0556s0114, Bostr.0556s0115, Bostr.0556s0123, Bostr.0556s0170, Bostr.0556s0182, Bostr.0556s0320, Bostr.0556s0331, Bostr.0556s0348, Bostr.0556s0440, Bostr.0556s0478, Bostr.0556s0705,
Bostr.0556s0718, Bostr.0556s0729, Bostr.0556s0776, Bostr.0556s0777, Bostr.0568s0003, Bostr.0568s0015, Bostr.0568s0021, Bostr.0568s0024, Bostr.0568s0035, Bostr.0568s0068, Bostr.0568s0116, Bostr.0568s0149, Bostr.0568s0168, Bostr.0568s0171, Bostr.0568s0210, Bostr.0568s0211, Bostr.0568s0254, Bostr.0568s0260, Bostr.0568s0267, Bostr.0568s0270, Bostr.0568s0274, Bostr.0568s0291, Bostr.0568s0320, Bostr.0568s0322, Bostr.0568s0338,
Bostr.0568s0372, Bostr.0568s0373, Bostr.0568s0470, Bostr.0568s0473, Bostr.0568s0475, Bostr.0568s0496, Bostr.0568s0501, Bostr.0568s0521, Bostr.0568s0526, Bostr.0568s0531, Bostr.0568s0559, Bostr.0597s0009, Bostr.0597s0010, Bostr.0597s0077, Bostr.0597s0098, Bostr.0597s0100, Bostr.0597s0120, Bostr.0597s0122, Bostr.0597s0125, Bostr.0597s0133, Bostr.0597s0171, Bostr.0597s0175, Bostr.0697s0021, Bostr.0697s0082, Bostr.0697s0105,
Bostr.0697s0133, Bostr.0697s0152, Bostr.0697s0153, Bostr.0697s0154, Bostr.0899s0002, Bostr.10040s0012, Bostr.10040s0013, Bostr.10040s0029, Bostr.10040s0085, Bostr.10040s0100, Bostr.10040s0101, Bostr.10040s0104, Bostr.10040s0196, Bostr.10040s0212, Bostr.10040s0213, Bostr.10040s0241, Bostr.10040s0244, Bostr.10058s0037, Bostr.10064s0006, Bostr.10064s0046, Bostr.10064s0047, Bostr.10064s0075, Bostr.10199s0059, Bostr.10199s0077, Bostr.10199s0118,
Bostr.10199s0119, Bostr.10199s0135, Bostr.10199s0136, Bostr.10199s0140, Bostr.10273s0013, Bostr.10273s0046, Bostr.10273s0097, Bostr.10273s0105, Bostr.10273s0106, Bostr.10273s0154, Bostr.10273s0163, Bostr.10273s0168, Bostr.10273s0215, Bostr.10273s0218, Bostr.10273s0293, Bostr.10273s0333, Bostr.10273s0443, Bostr.10273s0471, Bostr.10689s0008, Bostr.10689s0042, Bostr.10689s0078, Bostr.10689s0096, Bostr.10689s0097, Bostr.10689s0119, Bostr.10689s0130,
Bostr.11568s0020, Bostr.11793s0022, Bostr.11793s0023, Bostr.11793s0030, Bostr.11793s0032, Bostr.11793s0043, Bostr.11793s0118, Bostr.12302s0004, Bostr.12302s0102, Bostr.12302s0141, Bostr.12302s0159, Bostr.12302s0164, Bostr.12645s0001, Bostr.12645s0002, Bostr.12645s0004, Bostr.12645s0021, Bostr.12659s0002, Bostr.12659s0006, Bostr.12659s0020, Bostr.12659s0021, Bostr.12659s0028, Bostr.12659s0029, Bostr.12659s0083, Bostr.12659s0094, Bostr.12659s0100,
Bostr.12659s0120, Bostr.12659s0127, Bostr.12659s0133, Bostr.12659s0190, Bostr.12659s0202, Bostr.12659s0212, Bostr.12659s0312, Bostr.12659s0348, Bostr.12722s0030, Bostr.12863s0004, Bostr.13083s0023, Bostr.13083s0047, Bostr.13129s0050, Bostr.13129s0055, Bostr.13129s0057, Bostr.13129s0062, Bostr.13129s0092, Bostr.13129s0101, Bostr.13129s0102, Bostr.13129s0106, Bostr.13129s0107, Bostr.13129s0117, Bostr.13129s0155, Bostr.13129s0161, Bostr.13129s0162,
Bostr.13129s0163, Bostr.13129s0172, Bostr.13129s0173, Bostr.13129s0250, Bostr.13129s0255, Bostr.13129s0276, Bostr.13129s0277, Bostr.13129s0362, Bostr.13129s0363, Bostr.13129s0369, Bostr.13129s0373, Bostr.13129s0403, Bostr.13129s0404, Bostr.13129s0405, Bostr.13129s0419, Bostr.13129s0426, Bostr.13129s0472, Bostr.13129s0483, Bostr.13129s0490, Bostr.13158s0021, Bostr.13158s0095, Bostr.13158s0096, Bostr.13158s0106, Bostr.13158s0140, Bostr.13158s0151,
Bostr.13158s0182, Bostr.13158s0196, Bostr.13158s0217, Bostr.13158s0240, Bostr.13158s0289, Bostr.13158s0290, Bostr.13158s0297, Bostr.13158s0319, Bostr.13158s0353, Bostr.13158s0354, Bostr.13158s0359, Bostr.13175s0002, Bostr.13175s0016, Bostr.13175s0029, Bostr.13175s0100, Bostr.13208s0005, Bostr.13208s0030, Bostr.13208s0041, Bostr.13208s0042, Bostr.13208s0046, Bostr.13218s0001, Bostr.13404s0056, Bostr.13671s0001, Bostr.13671s0048, Bostr.13671s0050,
Bostr.13671s0075, Bostr.13671s0078, Bostr.13671s0132, Bostr.13671s0148, Bostr.13671s0149, Bostr.13671s0174, Bostr.13671s0242, Bostr.13671s0257, Bostr.13671s0258, Bostr.13671s0278, Bostr.13671s0291, Bostr.13671s0306, Bostr.13671s0352, Bostr.13671s0370, Bostr.13671s0446, Bostr.13671s0458, Bostr.13671s0465, Bostr.14419s0061, Bostr.14419s0062, Bostr.14419s0068, Bostr.14419s0069, Bostr.14547s0016, Bostr.1460s0072, Bostr.1460s0094, Bostr.1460s0113,
Bostr.1460s0134, Bostr.1460s0135, Bostr.1460s0142, Bostr.1460s0153, Bostr.1460s0156, Bostr.1460s0172, Bostr.1460s0192, Bostr.1460s0194, Bostr.14881s0001, Bostr.14881s0010, Bostr.15654s0046, Bostr.15697s0013, Bostr.15697s0068, Bostr.15697s0072, Bostr.15697s0085, Bostr.15697s0107, Bostr.15697s0115, Bostr.15697s0162, Bostr.15697s0174, Bostr.15697s0175, Bostr.15697s0179, Bostr.15697s0196, Bostr.15697s0216, Bostr.15697s0227, Bostr.15697s0229,
Bostr.15697s0236, Bostr.15697s0375, Bostr.15697s0382, Bostr.15697s0423, Bostr.15697s0450, Bostr.15697s0455, Bostr.15774s0059, Bostr.15774s0102, Bostr.15774s0114, Bostr.15774s0203, Bostr.15774s0229, Bostr.15774s0254, Bostr.15774s0256, Bostr.15774s0347, Bostr.1601s0004, Bostr.16335s0077, Bostr.16335s0078, Bostr.16335s0080, Bostr.18351s0012, Bostr.18351s0027, Bostr.18351s0061, Bostr.18351s0074, Bostr.18351s0118, Bostr.18351s0223, Bostr.18351s0255,
Bostr.18351s0277, Bostr.18351s0282, Bostr.18351s0311, Bostr.18351s0422, Bostr.18351s0423, Bostr.18351s0429, Bostr.18351s0430, Bostr.18351s0439, Bostr.18473s0012, Bostr.18473s0032, Bostr.18473s0094, Bostr.18473s0101, Bostr.18473s0104, Bostr.18473s0109, Bostr.18473s0114, Bostr.18473s0166, Bostr.18473s0194, Bostr.18473s0195, Bostr.18473s0284, Bostr.18473s0305, Bostr.18473s0319, Bostr.18473s0334, Bostr.18473s0347, Bostr.18473s0348, Bostr.18473s0362,
Bostr.19046s0026, Bostr.19046s0043, Bostr.19046s0044, Bostr.19046s0068, Bostr.19046s0078, Bostr.19424s0065, Bostr.19424s0120, Bostr.19424s0179, Bostr.19424s0210, Bostr.19424s0228, Bostr.19424s0279, Bostr.19424s0347, Bostr.19424s0360, Bostr.19424s0361, Bostr.19424s0363, Bostr.19424s0399, Bostr.19424s0427, Bostr.19424s0450, Bostr.19424s0451, Bostr.19424s0454, Bostr.19424s0472, Bostr.19424s0516, Bostr.19424s0526, Bostr.19424s0551, Bostr.19424s0660,
Bostr.19424s0670, Bostr.19424s0705, Bostr.19424s0739, Bostr.19424s0740, Bostr.19424s0778, Bostr.19424s0796, Bostr.19424s0808, Bostr.19424s0820, Bostr.19424s0821, Bostr.19424s0842, Bostr.19424s0851, Bostr.19424s0879, Bostr.19424s0902, Bostr.19424s0903, Bostr.19424s0908, Bostr.19424s0917, Bostr.19424s0938, Bostr.19424s1001, Bostr.19424s1002, Bostr.19424s1013, Bostr.19424s1046, Bostr.19424s1057, Bostr.19424s1058, Bostr.19424s1091, Bostr.19424s1103,
Bostr.19424s1121, Bostr.19424s1131, Bostr.19424s1132, Bostr.19424s1133, Bostr.19427s0023, Bostr.19427s0040, Bostr.20055s0039, Bostr.20055s0040, Bostr.20055s0042, Bostr.20055s0075, Bostr.20129s0037, Bostr.20129s0043, Bostr.20129s0044, Bostr.20129s0058, Bostr.20129s0063, Bostr.20129s0090, Bostr.20129s0095, Bostr.20129s0136, Bostr.20129s0158, Bostr.20129s0160, Bostr.20129s0184, Bostr.20129s0209, Bostr.20129s0230, Bostr.20129s0304, Bostr.20129s0341,
Bostr.20129s0345, Bostr.20129s0445, Bostr.20129s0452, Bostr.20129s0458, Bostr.20129s0506, Bostr.20129s0528, Bostr.20129s0533, Bostr.2021s0102, Bostr.2021s0109, Bostr.2021s0132, Bostr.20505s0026, Bostr.20505s0030, Bostr.20505s0042, Bostr.20505s0070, Bostr.20505s0075, Bostr.20505s0087, Bostr.20505s0088, Bostr.20505s0105, Bostr.20505s0107, Bostr.20505s0140, Bostr.20505s0141, Bostr.20903s0005, Bostr.20903s0053, Bostr.20903s0062, Bostr.20903s0065,
Bostr.20903s0103, Bostr.20903s0168, Bostr.20903s0174, Bostr.20910s0009, Bostr.20910s0012, Bostr.20910s0015, Bostr.2128s0006, Bostr.2128s0040, Bostr.2128s0047, Bostr.2128s0127, Bostr.2128s0154, Bostr.2128s0169, Bostr.2128s0171, Bostr.21942s0014, Bostr.2199s0002, Bostr.2199s0018, Bostr.22157s0008, Bostr.22157s0030, Bostr.22157s0050, Bostr.22157s0057, Bostr.22157s0068, Bostr.22157s0083, Bostr.22157s0106, Bostr.22157s0142, Bostr.22157s0152,
Bostr.22252s0040, Bostr.22252s0041, Bostr.22252s0060, Bostr.22252s0077, Bostr.22252s0080, Bostr.22252s0081, Bostr.22252s0107, Bostr.22252s0112, Bostr.22252s0119, Bostr.22252s0127, Bostr.22252s0131, Bostr.22252s0164, Bostr.22252s0173, Bostr.22252s0206, Bostr.22252s0248, Bostr.22252s0251, Bostr.22252s0259, Bostr.22252s0274, Bostr.22252s0278, Bostr.22252s0279, Bostr.22252s0284, Bostr.22252s0310, Bostr.22252s0342, Bostr.23794s0058, Bostr.23794s0085,
Bostr.23794s0086, Bostr.23794s0087, Bostr.23794s0121, Bostr.23794s0162, Bostr.23794s0170, Bostr.23794s0202, Bostr.23794s0203, Bostr.23794s0220, Bostr.23794s0225, Bostr.23794s0226, Bostr.23794s0241, Bostr.23794s0262, Bostr.23794s0266, Bostr.23794s0313, Bostr.23794s0351, Bostr.23794s0352, Bostr.23794s0353, Bostr.23794s0357, Bostr.23794s0360, Bostr.23794s0367, Bostr.23794s0387, Bostr.23794s0474, Bostr.23794s0502, Bostr.23794s0525, Bostr.23794s0526,
Bostr.23794s0562, Bostr.23794s0568, Bostr.23794s0569, Bostr.23794s0577, Bostr.23794s0597, Bostr.23794s0598, Bostr.23794s0607, Bostr.23794s0608, Bostr.23794s0613, Bostr.23794s0708, Bostr.23794s0713, Bostr.23794s0733, Bostr.23794s0739, Bostr.23794s0784, Bostr.23794s0831, Bostr.23794s0856, Bostr.23794s0857, Bostr.23997s0007, Bostr.24399s0036, Bostr.24513s0056, Bostr.24513s0112, Bostr.24513s0128, Bostr.24513s0138, Bostr.24513s0190, Bostr.24513s0217,
Bostr.25219s0003, Bostr.25219s0040, Bostr.25219s0069, Bostr.25219s0090, Bostr.25219s0113, Bostr.25219s0120, Bostr.25219s0226, Bostr.25219s0262, Bostr.25219s0265, Bostr.25219s0303, Bostr.25219s0309, Bostr.25219s0310, Bostr.25219s0311, Bostr.25219s0383, Bostr.25219s0393, Bostr.25219s0394, Bostr.25219s0395, Bostr.25219s0463, Bostr.25219s0468, Bostr.25219s0544, Bostr.25219s0545, Bostr.25219s0555, Bostr.25219s0556, Bostr.25375s0012, Bostr.25463s0024,
Bostr.25463s0081, Bostr.25463s0212, Bostr.25463s0214, Bostr.25463s0225, Bostr.25463s0239, Bostr.25463s0247, Bostr.25463s0271, Bostr.25463s0394, Bostr.25494s0043, Bostr.25542s0012, Bostr.25542s0013, Bostr.25542s0018, Bostr.25542s0040, Bostr.25542s0051, Bostr.25542s0100, Bostr.25542s0123, Bostr.25542s0141, Bostr.25542s0160, Bostr.25542s0161, Bostr.25542s0166, Bostr.25542s0176, Bostr.25542s0177, Bostr.25542s0230, Bostr.25542s0236, Bostr.25570s0004,
Bostr.25570s0009, Bostr.2570s0005, Bostr.2570s0028, Bostr.2570s0053, Bostr.2570s0055, Bostr.2570s0067, Bostr.2570s0069, Bostr.2570s0101, Bostr.2570s0123, Bostr.2570s0188, Bostr.2570s0206, Bostr.2570s0241, Bostr.2570s0252, Bostr.2570s0287, Bostr.25993s0004, Bostr.25993s0060, Bostr.25993s0076, Bostr.25993s0095, Bostr.25993s0181, Bostr.25993s0223, Bostr.25993s0224, Bostr.25993s0230, Bostr.25993s0233, Bostr.25993s0243, Bostr.25993s0274,
Bostr.25993s0289, Bostr.25993s0293, Bostr.25993s0298, Bostr.25993s0306, Bostr.25993s0318, Bostr.25993s0337, Bostr.25993s0371, Bostr.25993s0372, Bostr.25993s0403, Bostr.25993s0515, Bostr.25993s0534, Bostr.26092s0002, Bostr.2618s0006, Bostr.2618s0009, Bostr.2618s0016, Bostr.2618s0038, Bostr.2618s0063, Bostr.26326s0005, Bostr.26326s0073, Bostr.26326s0093, Bostr.26326s0094, Bostr.26326s0104, Bostr.26326s0106, Bostr.26527s0040, Bostr.26527s0041,
Bostr.26527s0050, Bostr.26527s0081, Bostr.26527s0130, Bostr.26527s0131, Bostr.26527s0163, Bostr.26527s0205, Bostr.26527s0243, Bostr.26527s0278, Bostr.26527s0285, Bostr.26527s0292, Bostr.26527s0336, Bostr.26527s0353, Bostr.26527s0359, Bostr.26527s0363, Bostr.26527s0418, Bostr.26527s0441, Bostr.26527s0442, Bostr.26527s0471, Bostr.26675s0004, Bostr.26675s0024, Bostr.26675s0037, Bostr.26675s0132, Bostr.26675s0193, Bostr.26675s0208, Bostr.26675s0263,
Bostr.26675s0321, Bostr.26675s0346, Bostr.26675s0347, Bostr.26675s0384, Bostr.26675s0400, Bostr.26675s0422, Bostr.26675s0436, Bostr.26675s0437, Bostr.26833s0060, Bostr.26833s0072, Bostr.26833s0073, Bostr.26833s0088, Bostr.26833s0105, Bostr.26833s0123, Bostr.26833s0143, Bostr.26833s0151, Bostr.26833s0174, Bostr.26833s0180, Bostr.26833s0191, Bostr.26833s0232, Bostr.26833s0243, Bostr.26833s0304, Bostr.26833s0338, Bostr.26833s0373, Bostr.26833s0447,
Bostr.26833s0473, Bostr.26833s0498, Bostr.26833s0526, Bostr.26833s0587, Bostr.26833s0612, Bostr.26833s0677, Bostr.26833s0680, Bostr.26833s0707, Bostr.26833s0712, Bostr.26833s0736, Bostr.26833s0777, Bostr.26833s0833, Bostr.26833s0864, Bostr.26833s0897, Bostr.26833s0900, Bostr.26833s0902, Bostr.26833s0938, Bostr.26833s0952, Bostr.26959s0005, Bostr.26959s0006, Bostr.26959s0008, Bostr.26959s0087, Bostr.26959s0095, Bostr.26959s0153, Bostr.26959s0173,
Bostr.26959s0190, Bostr.26959s0205, Bostr.26959s0231, Bostr.26959s0233, Bostr.26959s0267, Bostr.26959s0360, Bostr.26959s0404, Bostr.26959s0405, Bostr.26959s0417, Bostr.27895s0050, Bostr.27895s0074, Bostr.27895s0125, Bostr.27895s0148, Bostr.27895s0149, Bostr.27895s0164, Bostr.27991s0003, Bostr.27991s0013, Bostr.27991s0063, Bostr.27991s0078, Bostr.27991s0097, Bostr.27991s0216, Bostr.27991s0219, Bostr.28243s0060, Bostr.28625s0015, Bostr.28625s0051,
Bostr.28625s0076, Bostr.28625s0146, Bostr.28625s0153, Bostr.28625s0178, Bostr.28625s0179, Bostr.28625s0188, Bostr.28625s0190, Bostr.28625s0215, Bostr.28625s0292, Bostr.28625s0293, Bostr.28625s0295, Bostr.28625s0297, Bostr.28794s0002, Bostr.28794s0016, Bostr.2902s0021, Bostr.2902s0028, Bostr.2902s0034, Bostr.2902s0046, Bostr.2902s0075, Bostr.2902s0104, Bostr.2902s0107, Bostr.2902s0112, Bostr.2902s0137, Bostr.2902s0144, Bostr.2902s0162,
Bostr.2902s0165, Bostr.2902s0196, Bostr.2902s0218, Bostr.2902s0220, Bostr.2902s0232, Bostr.2902s0233, Bostr.2902s0266, Bostr.2902s0280, Bostr.2902s0356, Bostr.2902s0364, Bostr.2902s0366, Bostr.2902s0367, Bostr.2902s0372, Bostr.29044s0040, Bostr.29044s0062, Bostr.29044s0102, Bostr.29044s0110, Bostr.29223s0007, Bostr.29223s0050, Bostr.29223s0101, Bostr.29223s0102, Bostr.29223s0115, Bostr.29223s0133, Bostr.29223s0136, Bostr.29223s0145,
Bostr.29246s0007, Bostr.29246s0042, Bostr.29268s0001, Bostr.29344s0001, Bostr.29827s0001, Bostr.29827s0054, Bostr.29827s0122, Bostr.29827s0159, Bostr.29827s0253, Bostr.2983s0082, Bostr.2983s0144, Bostr.2983s0150, Bostr.2983s0181, Bostr.2983s0184, Bostr.2983s0185, Bostr.2983s0205, Bostr.30275s0022, Bostr.30275s0055, Bostr.30275s0134, Bostr.30275s0165, Bostr.30275s0195, Bostr.30275s0240, Bostr.30275s0321, Bostr.30275s0322, Bostr.30275s0351,
Bostr.30275s0406, Bostr.30275s0416, Bostr.30275s0470, Bostr.30275s0471, Bostr.30275s0475, Bostr.3148s0027, Bostr.3148s0035, Bostr.3148s0086, Bostr.3148s0102, Bostr.3148s0166, Bostr.3148s0258, Bostr.3148s0267, Bostr.3148s0270, Bostr.3288s0025, Bostr.3288s0034, Bostr.3288s0036, Bostr.3288s0053, Bostr.3288s0058, Bostr.3288s0073, Bostr.3288s0133, Bostr.3288s0168, Bostr.3288s0169, Bostr.3288s0183, Bostr.3288s0214, Bostr.3359s0038,
Bostr.3359s0042, Bostr.3359s0046, Bostr.3359s0110, Bostr.3359s0133, Bostr.3359s0134, Bostr.3359s0135, Bostr.3640s0003, Bostr.3640s0004, Bostr.3640s0005, Bostr.3640s0006, Bostr.3640s0014, Bostr.3640s0020, Bostr.3640s0029, Bostr.3640s0049, Bostr.3640s0067, Bostr.3640s0100, Bostr.3640s0179, Bostr.3751s0003, Bostr.3751s0011, Bostr.3877s0034, Bostr.4824s0062, Bostr.4824s0069, Bostr.4824s0071, Bostr.4825s0007, Bostr.4825s0015,
Bostr.5022s0010, Bostr.5022s0034, Bostr.5022s0099, Bostr.5022s0107, Bostr.5022s0108, Bostr.5022s0151, Bostr.5325s0009, Bostr.5325s0034, Bostr.5325s0043, Bostr.5325s0096, Bostr.5325s0110, Bostr.5325s0111, Bostr.5325s0141, Bostr.5763s0013, Bostr.5763s0014, Bostr.5763s0019, Bostr.5763s0054, Bostr.5763s0055, Bostr.5763s0067, Bostr.5763s0068, Bostr.5763s0080, Bostr.6251s0002, Bostr.6251s0003, Bostr.6251s0013, Bostr.6251s0057,
Bostr.6251s0059, Bostr.6251s0062, Bostr.6251s0102, Bostr.6251s0120, Bostr.6251s0130, Bostr.6758s0017, Bostr.6758s0034, Bostr.6758s0045, Bostr.6758s0065, Bostr.6758s0079, Bostr.6769s0006, Bostr.6864s0036, Bostr.6864s0045, Bostr.6864s0047, Bostr.6864s0048, Bostr.6864s0134, Bostr.6864s0138, Bostr.6864s0158, Bostr.6864s0165, Bostr.6864s0168, Bostr.6864s0191, Bostr.6864s0200, Bostr.6864s0232, Bostr.6864s0233, Bostr.6864s0245,
Bostr.6864s0249, Bostr.6864s0289, Bostr.7128s0021, Bostr.7128s0061, Bostr.7128s0074, Bostr.7128s0081, Bostr.7128s0127, Bostr.7128s0137, Bostr.7128s0138, Bostr.7128s0153, Bostr.7128s0159, Bostr.7128s0184, Bostr.7128s0238, Bostr.7128s0240, Bostr.7128s0251, Bostr.7128s0252, Bostr.7128s0258, Bostr.7128s0264, Bostr.7128s0265, Bostr.7128s0270, Bostr.7128s0282, Bostr.7128s0287, Bostr.7128s0300, Bostr.7128s0346, Bostr.7128s0406,
Bostr.7128s0428, Bostr.7128s0461, Bostr.7128s0472, Bostr.7128s0477, Bostr.7128s0512, Bostr.7128s0595, Bostr.7128s0634, Bostr.7128s0635, Bostr.7128s0648, Bostr.7128s0687, Bostr.7128s0691, Bostr.7200s0012, Bostr.7200s0024, Bostr.7200s0030, Bostr.7200s0051, Bostr.7200s0061, Bostr.7200s0082, Bostr.7200s0095, Bostr.7200s0191, Bostr.7305s0031, Bostr.7305s0083, Bostr.7365s0023, Bostr.7365s0024, Bostr.7365s0055, Bostr.7365s0057,
Bostr.7867s0006, Bostr.7867s0037, Bostr.7867s0040, Bostr.7867s0099, Bostr.7867s0148, Bostr.7867s0160, Bostr.7867s0290, Bostr.7867s0320, Bostr.7867s0326, Bostr.7867s0365, Bostr.7867s0407, Bostr.7867s0451, Bostr.7867s0478, Bostr.7867s0489, Bostr.7867s0512, Bostr.7867s0513, Bostr.7867s0532, Bostr.7867s0567, Bostr.7867s0575, Bostr.7867s0603, Bostr.7867s0605, Bostr.7867s0654, Bostr.7867s0701, Bostr.7867s0707, Bostr.7867s0708,
Bostr.7867s0712, Bostr.7867s0715, Bostr.7867s0763, Bostr.7867s0828, Bostr.7867s0830, Bostr.7867s0831, Bostr.7867s0833, Bostr.7867s0834, Bostr.7867s0844, Bostr.7867s0849, Bostr.7867s0866, Bostr.7867s0883, Bostr.7867s0949, Bostr.7867s0975, Bostr.7867s0976, Bostr.7867s0977, Bostr.7867s0990, Bostr.7867s1034, Bostr.7867s1084, Bostr.7867s1129, Bostr.7867s1135, Bostr.7867s1139, Bostr.7867s1157, Bostr.7867s1171, Bostr.7867s1225,
Bostr.7867s1237, Bostr.7867s1254, Bostr.7867s1272, Bostr.7867s1389, Bostr.7867s1393, Bostr.7867s1398, Bostr.7867s1403, Bostr.7867s1407, Bostr.7867s1421, Bostr.7867s1458, Bostr.7867s1509, Bostr.7867s1527, Bostr.7867s1549, Bostr.7867s1626, Bostr.7903s0005, Bostr.7903s0029, Bostr.7903s0035, Bostr.7903s0072, Bostr.7903s0078, Bostr.7903s0079, Bostr.7903s0081, Bostr.7903s0086, Bostr.7903s0109, Bostr.7903s0131, Bostr.7903s0136,
Bostr.7903s0159, Bostr.7903s0176, Bostr.8169s0029, Bostr.8705s0001, Bostr.8819s0014, Bostr.8819s0058, Bostr.8819s0174, Bostr.9017s0008, Bostr.9017s0012, Bostr.9345s0008, Bostr.9345s0009, Bostr.9345s0010, Bostr.9345s0033, Bostr.9345s0043, Bostr.9345s0049, Bostr.9345s0057, Bostr.9345s0064, Bostr.9345s0065, Bostr.9638s0033, Bostr.9638s0049, Bostr.9638s0084, Bostr.9638s0115

Regulon: Bostr.19424s0321 targets
